Styrene degradation in Nasonia vitripennis
Subsystem of Path2Models BMID000000141011, a genome-scale metabolic model of Nasonia vitripennis. It holds 3 reactions and 3 genes.
The model assigns no subsystems; reactions are grouped by the KEGG pathway of their KEGG reaction, so a group may be only a fragment of its pathway. Arrows are two-way because the pipeline did not curate directions.

- 4-maleylacetoacetate ⇌ 4-fumarylacetoacetate(2-) in the intracellular. 4-Maleylacetoacetate cis-trans-isomerase (EC 5.2.1.2), encoded by GstZ1.
- H2O + 4-fumarylacetoacetate(2-) ⇌ H(+) + acetoacetate + fumarate(2-) in the intracellular. 4-fumarylacetoacetate fumarylhydrolase (EC 3.7.1.2), encoded by faa.
- H(+) + 4-maleylacetoacetate ⇌ homogentisate + dioxygen in the intracellular. Homogentisate:oxygen 1,2-oxidoreductase (decyclizing) (EC 1.13.11.5), encoded by hgo.